Lysosome - Fulvivirga maritima
KEGG pathway fmm04142
Organism: Fulvivirga maritima (Prokaryotes > Bacteria > Bacteroidota > Fulvivirga)
The steps and any description are KEGG's general ones. This genome's genes are matched to them by orthology.
Class: Cellular Processes > Transport and catabolism

[Genes]
* LVD15_03430: formylglycine-generating enzyme family protein [K13444; EC 1.8.3.7]
* LVD15_08695: SUMF1/EgtB/PvdO family nonheme iron enzyme [K13444; EC 1.8.3.7]
* LVD15_25905: glucosylceramidase [K01201; EC 3.2.1.45]
* LVD15_04415: beta-glucuronidase [K01195; EC 3.2.1.31]
* LVD15_22410: hypothetical protein [K01195; EC 3.2.1.31]
* LVD15_19300: alpha-L-fucosidase [K01206; EC 3.2.1.51]
* LVD15_19305: alpha-L-fucosidase [K01206; EC 3.2.1.51]
* LVD15_19310: family 20 glycosylhydrolase [K12373; EC 3.2.1.52]
* LVD15_11140: beta-N-acetylglucosaminidase domain-containing protein [K01197; EC 3.2.1.35]
* LVD15_19315: N(4)-(beta-N-acetylglucosaminyl)-L-asparaginase [K01444; EC 3.5.1.26]
